Target: Foxo4
Organism: Mus musculus (translated from human by orthology)
Identifier: Q9WVH3
Protein name: Forkhead box protein O4

Regulation collected from pathway and interaction resources:
- Akt1 (RAC-alpha serine/threonine-protein kinase) activates (majority of sources) or inhibits Foxo4 [ACSN, BEL-Large-Corpus, BioGRID, Cui2007, ELM, HINT, HPRD, HPRD-phos, InnateDB, NCI-PID, PhosphoPoint, PhosphoSite, Reactome, SIGNOR, SPIKE, Wang, dbPTM, iPTMnet, phosphoELM; PMID 10217147, 11463845, 11756412, 16680151, 17646672, 17680028, 19216069, 20214616, 20398329, 20452955, 9829964, 16272144, 14690436, 15688030, 11313479, 11689711, 19664994, 11896584, 15538382, 10102273, 11864996, 21620960, 21798082, 17522590, 18988627, 23180781, 23331499, 10518537]
- Akt3 (RAC-gamma serine/threonine-protein kinase) inhibits Foxo4 [ACSN, KEGG, Reactome; PMID 10217147, 11463845, 11756412, 16680151, 17646672, 17680028, 19216069, 20214616, 20398329, 20452955, 9829964]
- Mapk8 activates Foxo4 [BEL-Large-Corpus, HPRD, NCI-PID, NetworKIN, PhosphoNetworks, PhosphoSite, SIGNOR, SPIKE, Wang, iPTMnet, phosphoELM; PMID 11689711, 15538382, 17570479, 15212693]
- Mapk9 (Mitogen-activated protein kinase 9) activates Foxo4 [HPRD, NCI-PID, PhosphoNetworks, PhosphoSite, Wang, iPTMnet, phosphoELM; PMID 11689711, 15538382, 20959475]
- Mdm2 (E3 ubiquitin-protein ligase Mdm2) inhibits Foxo4 [BioGRID, HINT, SIGNOR, SPIKE; PMID 21525355, 18665269, 20874444]
- Sirt1 (NAD-dependent protein deacetylase sirtuin-1) activates Foxo4 [SIGNOR, SPIKE, SignaLink3; PMID 15126506, 10102273, 23331499]
- Creb1 (Cyclic AMP-responsive element-binding protein 1) activates (majority of sources) or inhibits Foxo4 [SIGNOR, SignaLink3; PMID 15126506, 23331499]
- Crebbp inhibits Foxo4 [HPRD, SPIKE, Wang; PMID 10973497, 15126506]
- Csnk1a1 inhibits Foxo4 [PhosphoSite, SIGNOR, Sparser; PMID 28945225, 19188143]
- Ctnnb1 (Catenin beta-1) activates Foxo4 [BioGRID, HPRD, SPIKE, Wang; PMID 15905404, 17254970]
- Rala (Ras-related protein Ral-A) activates Foxo4 [REACH, SIGNOR; PMID 11689711, 33396222]
- Stk4 (Serine/threonine-protein kinase 4) activates Foxo4 [SIGNOR, Sparser; PMID 21106439, 18394876]
- Cdk2 (Cyclin-dependent kinase 2) inhibits Foxo4 [SIGNOR; PMID 19188143]
- Dyrk1a (Dual specificity tyrosine-phosphorylation-regulated kinase 1A) inhibits Foxo4 [SIGNOR; PMID 19188143]
- Prkaa1 (5'-AMP-activated protein kinase catalytic subunit alpha-1) activates Foxo4 [SIGNOR; PMID 17900900]
- Tsc22d3 (TSC22 domain family protein 3) inhibits Foxo4 [SIGNOR; PMID 20018851]
- Usp7 inhibits Foxo4 [SPIKE, Wang; PMID 16964248]
- Signalling regulators without a cited paper, each inhibits Foxo4: Ep300 [Wang]
- Signalling regulators without a cited paper, each activates Foxo4: Foxo3 [Wang]
- Signalling regulators without a cited paper, each acts on Foxo4: Pdk1 [HPRD, PhosphoSite, phosphoELM]
- Foxs1 (Forkhead box protein S1) represses transcription of Foxo4 [SIGNOR; PMID 18288644]
- Tsc22d3 (TSC22 domain family protein 3) represses transcription of Foxo4 [TRRUST; PMID 20018851]
- Phosphorylation at Thr32 by Akt1 [BEL-Large-Corpus, HPRD, KEA, NCI-PID, PhosphoSite, Reactome, SIGNOR, dbPTM, phosphoELM; PMID 11313479, 19664994, 16272144, 10102273, 10217147, 11864996]; Akt2 [SIGNOR; PMID 11313479, 16272144]
- Phosphorylation at Ser197 by Akt1 [HPRD, KEA, NCI-PID, PhosphoSite, Reactome, SIGNOR, dbPTM, phosphoELM; PMID 11313479, 16272144, 10102273, 10217147, 10518537]; Pdk1 [HPRD, PhosphoSite, phosphoELM]
- Phosphorylation at Thr227 by Mapk8 [PhosphoSite]
- Phosphorylation at Ser230 by Mapk8 [PhosphoSite]
- Phosphorylation at Ser262 by Akt1 [HPRD, KEA, NCI-PID, PhosphoSite, Reactome, SIGNOR, dbPTM, phosphoELM; PMID 10217147, 11313479, 16272144, 10102273, 10518537]; Pdk1 [HPRD, PhosphoSite, phosphoELM]
- Phosphorylation at Ser265 by Csnk1a1 [PhosphoSite, SIGNOR, Sparser; PMID 28945225]
- Phosphorylation at Ser268 by Csnk1a1 [PhosphoSite, SIGNOR, Sparser; PMID 28945225]
- Phosphorylation at Thr452 by Mapk8 [BEL-Large-Corpus, HPRD, KEA, NCI-PID, PhosphoNetworks, PhosphoSite, SIGNOR, phosphoELM; PMID 11689711, 15538382, 17570479, 15212693]; Mapk9 [HPRD, KEA, NCI-PID, PhosphoNetworks, PhosphoSite, phosphoELM; PMID 11689711, 15538382]; Akt1 [HPRD, KEA, PhosphoSite, phosphoELM; PMID 11689711, 15538382]; Rala [REACH, SIGNOR; PMID 11689711, 33396222]; Pdk1 [HPRD, PhosphoSite, phosphoELM]
- Binding partners, no direction known: Esr1 [HPRD, SPIKE; PMID 11435445]; Foxg1 [HPRD, SPIKE, Wang; PMID 15084259, 18391971]; Smad3 [HPRD, NetPath, SPIKE, Wang; PMID 15084259]; Smad4 [CancerCellMap, HPRD, NetPath, SPIKE, Wang; PMID 15084259]; Xpo1 [HPRD, InnateDB, SPIKE; PMID 11313479]; Ywhaz [HPRD, InnateDB, LMPID; PMID 16114898, 14690436]